L-phenylalanine biosynthesis in Actinomadura madurae

Class: Amino-acid biosynthesis. Proteins placed by automatic annotation (unreviewed entries).

Sub-pathway: phenylpyruvate from prephenate
Step 1 of 1: prephenate dehydratase (EC 4.2.1.51). Genes: SAMN04489713_111301 (A0A1I5MHP2)
  prephenate + H(+) = 3-phenylpyruvate + CO2 + H2O [RHEA:21648]
